Transport, extracellular in Enterococcus phoeniculicola ATCC BAA 412 (part 2 of 2)
Subsystem of AGORA2 Enterococcus phoeniculicola ATCC BAA 412, a genome-scale metabolic model of Enterococcus phoeniculicola ATCC BAA 412, version 2.01. It holds 162 reactions and 246 genes.

81. L-isoleucine reversible transport via proton symport (ILEt2r)
   proton [extracellular space] + L-isoleucine [extracellular space] ⇌ proton [cytosol] + L-isoleucine [cytosol]
   Genes: g.30366.CDS.97

82. Transport of L-Isoleucine  via Sodium Symport (ILEt4)
   L-isoleucine [extracellular space] + Sodium [extracellular space] → L-isoleucine [cytosol] + Sodium [cytosol]
   Genes: 1158610.4.102_27.peg

83. Transport of Inositol via Proton Symport (INSTt2r), EC 2.6.1.42
   proton [extracellular space] + myo-inositol [extracellular space] ⇌ proton [cytosol] + myo-inositol [cytosol]
   Genes: g.30366.CDS.515

84. Lactulose transport via proton symport (LACTLt)
   proton [extracellular space] + Lactulose [extracellular space] ⇌ proton [cytosol] + Lactulose [cytosol]

85. lactose transport via ABC system (import) (LCTSabc)
   ATP [cytosol] + Water [cytosol] + Lactose [extracellular space] → ADP [cytosol] + proton [cytosol] + Lactose [cytosol] + hydrogenphosphate [cytosol]
   Genes: g.30366.CDS.762 and unknown genes

86. L-leucine transport via ABC system (LEUabc)
   ATP [cytosol] + Water [cytosol] + L-leucine [extracellular space] → ADP [cytosol] + proton [cytosol] + L-leucine [cytosol] + hydrogenphosphate [cytosol]
   Genes: 1158610.4.1076_22.peg or 1158610.4.1077_23.peg or 1158610.4.1078_26.peg or 1158610.4.1079_25.peg or 1158610.4.1080_24.peg

87. L-leucine reversible transport via proton symport (LEUt2r)
   proton [extracellular space] + L-leucine [extracellular space] ⇌ proton [cytosol] + L-leucine [cytosol]
   Genes: g.30366.CDS.97

88. Transport of L-Leucine via Sodium Symport (LEUt4)
   L-leucine [extracellular space] + Sodium [extracellular space] → L-leucine [cytosol] + Sodium [cytosol]
   Genes: 1158610.4.102_27.peg

89. maltohexaose transport via ABC system (MALTHXabc)
   ATP [cytosol] + Water [cytosol] + Maltohexaose [extracellular space] → ADP [cytosol] + proton [cytosol] + Maltohexaose [cytosol] + hydrogenphosphate [cytosol]
   Genes: (g.30366.CDS.1593 or g.30366.CDS.2987 or g.30366.CDS.1790) or (g.30366.CDS.2703 or g.30366.CDS.1093 or g.30366.CDS.2939) or g.30366.CDS.1331

90. Maltotriose transport via ABC system (MALTTRabc), EC 3.6.3
   ATP [cytosol] + Water [cytosol] + maltotriose [extracellular space] → ADP [cytosol] + proton [cytosol] + maltotriose [cytosol] + hydrogenphosphate [cytosol]
   Genes: unknown gene and g.30366.CDS.1331 and (g.30366.CDS.2939 or g.30366.CDS.2703 or g.30366.CDS.1093) and (g.30366.CDS.1790 or g.30366.CDS.1593 or g.30366.CDS.2987)

91. maltose transport via ABC system (MALTabc), EC 3.6.3.19
   ATP [cytosol] + Water [cytosol] + Maltose [extracellular space] → ADP [cytosol] + proton [cytosol] + Maltose [cytosol] + hydrogenphosphate [cytosol]
   Genes: ((g.30366.CDS.2580 or g.30366.CDS.127 or g.30366.CDS.851 or g.30366.CDS.1232 or g.30366.CDS.2579 or g.30366.CDS.2626) and (g.30366.CDS.891 or g.30366.CDS.2193 or g.30366.CDS.403 or g.30366.CDS.2739 or g.30366.CDS.1087) and (g.30366.CDS.139 or g.30366.CDS.978 or g.30366.CDS.2342 or g.30366.CDS.2746 or g.30366.CDS.1504)) or g.30366.CDS.2514 or (g.30366.CDS.762 and unknown genes or ((g.30366.CDS.2703 or g.30366.CDS.1093 or g.30366.CDS.2939) and (g.30366.CDS.1790 or g.30366.CDS.1593 or g.30366.CDS.2987) and g.30366.CDS.1331)

92. maltose transport via PEP:Pyr PTS (MALTpts)
   Maltose [extracellular space] + Phosphoenolpyruvate [cytosol] → Maltose 6-phosphate [cytosol] + Pyruvate [cytosol]
   Genes: (g.30366.CDS.737 or g.30366.CDS.960 or g.30366.CDS.43) and g.30366.CDS.3151 and g.30366.CDS.3216 and (g.30366.CDS.960 or g.30366.CDS.43 or g.30366.CDS.737)

93. mannotriose transport via ABC transporter (MANTRabc)
   ATP [cytosol] + Water [cytosol] + mannotriose (beta-1,4) [extracellular space] → ADP [cytosol] + proton [cytosol] + mannotriose (beta-1,4) [cytosol] + hydrogenphosphate [cytosol]

94. mannose transport via ABC transporter (MANabc)
   ATP [cytosol] + Water [cytosol] + D-Mannose [extracellular space] → ADP [cytosol] + proton [cytosol] + D-Mannose [cytosol] + hydrogenphosphate [cytosol]

95. D-mannose transport via PEP:Pyr PTS (MANpts)
   D-Mannose [extracellular space] + Phosphoenolpyruvate [cytosol] → D-Mannose 6-phosphate [cytosol] + Pyruvate [cytosol]
   Genes: (g.30366.CDS.2100 or g.30366.CDS.520 or g.30366.CDS.590 or g.30366.CDS.2091 or g.30366.CDS.3334 or g.30366.CDS.2857) or (g.30366.CDS.3151 and (g.30366.CDS.690 or g.30366.CDS.818 or g.30366.CDS.3393 or g.30366.CDS.354) and g.30366.CDS.3216 and (g.30366.CDS.3144 or g.30366.CDS.2651 or g.30366.CDS.382 or g.30366.CDS.809 or g.30366.CDS.901 or g.30366.CDS.2830 or g.30366.CDS.354 or g.30366.CDS.3494) and (g.30366.CDS.2035 or g.30366.CDS.901 or g.30366.CDS.2052 or g.30366.CDS.354 or g.30366.CDS.27 or g.30366.CDS.104 or g.30366.CDS.3144 or g.30366.CDS.2111))

96. L-methionyl-L-alanine transport via ABC system (METALAabc)
   ATP [cytosol] + Water [cytosol] + L-methionyl-L-alanine [extracellular space] → ADP [cytosol] + proton [cytosol] + L-methionyl-L-alanine [cytosol] + hydrogenphosphate [cytosol]
   Genes: g.30366.CDS.2459 or g.30366.CDS.2624 or g.30366.CDS.2086 or g.30366.CDS.2566

97. D-methionine transport via ABC system (METDabc)
   ATP [cytosol] + Water [cytosol] + D-Methionine [extracellular space] → ADP [cytosol] + proton [cytosol] + D-Methionine [cytosol] + hydrogenphosphate [cytosol]
   Genes: unknown gene and (g.30366.CDS.3037 or g.30366.CDS.352 or g.30366.CDS.1927) and (g.30366.CDS.1138 or g.30366.CDS.3491 or g.30366.CDS.701 or g.30366.CDS.351 or g.30366.CDS.3527)

98. L-methionine S-oxide transport via ABC system (METSOX1abc)
   ATP [cytosol] + Water [cytosol] + L-Methionine Sulfoxide [extracellular space] → ADP [cytosol] + proton [cytosol] + L-Methionine Sulfoxide [cytosol] + hydrogenphosphate [cytosol]
   Genes: unknown gene and (g.30366.CDS.1138 or g.30366.CDS.3491 or g.30366.CDS.701 or g.30366.CDS.3527 or g.30366.CDS.351) and (g.30366.CDS.3037 or g.30366.CDS.352 or g.30366.CDS.1927)

99. L-methionine R-oxide transport via ABC system (METSOX2abc)
   ATP [cytosol] + Water [cytosol] + L-methionine-R-sulfoxide [extracellular space] → ADP [cytosol] + proton [cytosol] + L-methionine-R-sulfoxide [cytosol] + hydrogenphosphate [cytosol]
   Genes: (g.30366.CDS.3527 or g.30366.CDS.351 or g.30366.CDS.701 or g.30366.CDS.3491 or g.30366.CDS.1138) and (g.30366.CDS.3037 or g.30366.CDS.352 or g.30366.CDS.1927) and unknown gene

100. L-methionine transport via ABC system (METabc)
   ATP [cytosol] + Water [cytosol] + L-methionine [extracellular space] → ADP [cytosol] + proton [cytosol] + L-methionine [cytosol] + hydrogenphosphate [cytosol]
   Genes: 1158610.4.1808_23.peg or 1158610.4.1809_24.peg or 1158610.4.1810_25.peg or 1158610.4.2347_23.peg or 1158610.4.3040_25.peg or 1158610.4.3275_23.peg or 1158610.4.3276_24.peg or 1158610.4.3277_25.peg or 1158610.4.425_23.peg or 1158610.4.426_24.peg or 1158610.4.427_25.peg or 1158610.4.782_25.peg

101. Menaquinone Secretion/ Uptake (Menaquinone 8) (MK8t)
   Menaquinone 8 [cytosol] ⇌ Menaquinone 8 [extracellular space]

102. mannitol transport via PEP:Pyr PTS (MNLpts)
   D-Mannitol [extracellular space] + Phosphoenolpyruvate [cytosol] → D-Mannitol 1-phosphate [cytosol] + Pyruvate [cytosol]
   Genes: unknown gene and g.30366.CDS.3151 and g.30366.CDS.204 and g.30366.CDS.3216 and unknown gene

103. manganese transport via ABC system (MNabc), EC 3.6.3.35
   ATP [cytosol] + Water [cytosol] + Mn2+ [extracellular space] → ADP [cytosol] + proton [cytosol] + Mn2+ [cytosol] + hydrogenphosphate [cytosol]
   Genes: g.30366.CDS.1663 and unknown gene and g.30366.CDS.1566 and g.30366.CDS.1733

104. manganese transport in via proton symport (MNt2)
   proton [extracellular space] + Mn2+ [extracellular space] → proton [cytosol] + Mn2+ [cytosol]
   Genes: g.30366.CDS.1001

105. Nicotinic acid transport in via ABC transporter (NACabc)
   ATP [cytosol] + Water [cytosol] + Nicotinate [extracellular space] → ADP [cytosol] + proton [cytosol] + Nicotinate [cytosol] + hydrogenphosphate [cytosol]
   Genes: 1158610.4.2783.peg

106. Sodium Proton Antiporter (H:Na Is 1:1) (NAt3_1)
   proton [extracellular space] + Sodium [cytosol] ⇌ proton [cytosol] + Sodium [extracellular space]
   Genes: (g.30366.CDS.1708 or g.30366.CDS.1581) or (unknown gene and (g.30366.CDS.1708 or g.30366.CDS.1581))

107. Transport of Ammonium ion (NH4tb), EC 3.2.1.18
   Ammonium [extracellular space] ⇌ Ammonium [cytosol]

108. O2 Transport (Diffusion) (O2t)
   O2 [extracellular space] ⇌ O2 [cytosol]

109. Lead (Pb+2) ABC transporter (PBt)
   ATP [cytosol] + Water [cytosol] + Lead [cytosol] → ADP [cytosol] + proton [cytosol] + Lead [extracellular space] + hydrogenphosphate [cytosol]
   Genes: g.30366.CDS.3079 or g.30366.CDS.2781 or g.30366.CDS.1779 or g.30366.CDS.1290 or g.30366.CDS.1405 or g.30366.CDS.2975

110. phosphate transport via ABC system (PIabc), EC 3.6.3.27
   ATP [cytosol] + Water [cytosol] + hydrogenphosphate [extracellular space] → ADP [cytosol] + proton [cytosol] + 2 hydrogenphosphate [cytosol]
   Genes: g.30366.CDS.1198 and (g.30366.CDS.1835 or g.30366.CDS.1459) and g.30366.CDS.1695 and (g.30366.CDS.1345 or g.30366.CDS.1443)

111. Transport of Orthophosphate (PIt6b), EC 3.2.1.18
   proton [extracellular space] + hydrogenphosphate [extracellular space] ⇌ proton [cytosol] + hydrogenphosphate [cytosol]
   Genes: g.30366.CDS.1043

112. Pantothenate transport via ECF transporter (PNTOabc)
   ATP [cytosol] + Water [cytosol] + (R)-Pantothenate [extracellular space] → ADP [cytosol] + proton [cytosol] + hydrogenphosphate [cytosol] + (R)-Pantothenate [cytosol]
   Genes: 1158610.4.1936.peg or 1158610.4.938.peg

113. Diphosphate export via proton symport (PPIt2e)
   proton [cytosol] + Diphosphate [cytosol] → proton [extracellular space] + Diphosphate [extracellular space]
   Genes: g.30366.CDS.1043

114. L-proline transport via ABC system (PROabc)
   ATP [cytosol] + Water [cytosol] + L-proline [extracellular space] → ADP [cytosol] + proton [cytosol] + hydrogenphosphate [cytosol] + L-proline [cytosol]
   Genes: g.30366.CDS.1824 or g.30366.CDS.1456

115. Putrescine-ABC transport (PTRCabc), EC 3.6.3.31
   ATP [cytosol] + Water [cytosol] + Putrescine [extracellular space] → ADP [cytosol] + proton [cytosol] + hydrogenphosphate [cytosol] + Putrescine [cytosol]
   Genes: unknown gene and g.30366.CDS.406 and g.30366.CDS.398 and g.30366.CDS.622 and g.30366.CDS.603 and unknown genes

116. Pyridoxamine transport via ECF transporter (PYDAMabc)
   ATP [cytosol] + Water [cytosol] + Pyridoxamine [extracellular space] → ADP [cytosol] + proton [cytosol] + hydrogenphosphate [cytosol] + Pyridoxamine [cytosol]

117. Pyridoxine transport via ECF transporter (PYDXNabc)
   ATP [cytosol] + Water [cytosol] + Pyridoxine [extracellular space] → ADP [cytosol] + proton [cytosol] + hydrogenphosphate [cytosol] + Pyridoxine [cytosol]
   Genes: 1158610.4.3285_18.peg

118. Pyridoxal transport via ECF transporter (PYDXabc)
   ATP [cytosol] + Water [cytosol] + Pyridoxal [extracellular space] → ADP [cytosol] + proton [cytosol] + hydrogenphosphate [cytosol] + Pyridoxal [cytosol]

119. Ubiquinone-8 uptake via ABC transporter (Q8abc)
   ATP [cytosol] + Water [cytosol] + Ubiquinone-8 [extracellular space] → ADP [cytosol] + proton [cytosol] + hydrogenphosphate [cytosol] + Ubiquinone-8 [cytosol]

120. riboflavin transport in via proton symport reversible (RIBFLVt2r)
   proton [extracellular space] + Riboflavin [extracellular space] ⇌ proton [cytosol] + Riboflavin [cytosol]
   Genes: g.30366.CDS.1491

121. Riboflavin Transport (ATP Dependent) (RIBFLVt3)
   ATP [cytosol] + Water [cytosol] + Riboflavin [extracellular space] → ADP [cytosol] + proton [cytosol] + hydrogenphosphate [cytosol] + Riboflavin [cytosol]
   Genes: 1158610.4.1524.peg

122. D-ribose transport via ABC system (RIBabc), EC 3.6.3.17
   ATP [cytosol] + Water [cytosol] + D-ribose [extracellular space] → ADP [cytosol] + proton [cytosol] + hydrogenphosphate [cytosol] + D-ribose [cytosol]

123. L-rhamnose transport via proton symport (RMNt2)
   proton [extracellular space] + L-Rhamnose [extracellular space] ⇌ proton [cytosol] + L-Rhamnose [cytosol]

124. salicin transport via PEP:Pyr PTS (SALCpts)
   Phosphoenolpyruvate [cytosol] + Salicin [extracellular space] → Pyruvate [cytosol] + Salicin 6-phosphate [cytosol]
   Genes: (g.30366.CDS.1606 or g.30366.CDS.2653 or g.30366.CDS.2545 or g.30366.CDS.1851 or g.30366.CDS.53 or g.30366.CDS.1818 or g.30366.CDS.50 or g.30366.CDS.1615 or g.30366.CDS.1759 or g.30366.CDS.209 or g.30366.CDS.2880) and (g.30366.CDS.2545 or g.30366.CDS.50 or g.30366.CDS.53 or g.30366.CDS.1851 or g.30366.CDS.1818 or g.30366.CDS.1759 or g.30366.CDS.2880 or g.30366.CDS.209 or g.30366.CDS.1606 or g.30366.CDS.2653) and g.30366.CDS.3216 and g.30366.CDS.3151 and (g.30366.CDS.1606 or g.30366.CDS.2653 or g.30366.CDS.1818 or g.30366.CDS.1851 or g.30366.CDS.53 or g.30366.CDS.50 or g.30366.CDS.2545 or g.30366.CDS.209 or g.30366.CDS.2880 or g.30366.CDS.1759)

125. D sorbitol transport via PEPPyr PTS (SBTpts)
   Phosphoenolpyruvate [cytosol] + D-glucitol [extracellular space] → Pyruvate [cytosol] + D-Sorbitol 6-phosphate [cytosol]
   Genes: g.30366.CDS.3151 and unknown genes and g.30366.CDS.3216

126. D sorbitol transport in via proton symport (SBTt6)
   proton [extracellular space] + D-glucitol [extracellular space] ⇌ proton [cytosol] + D-glucitol [cytosol]

127. Siroheme transport via ABC system (SHEMEabc)
   ATP [cytosol] + Water [cytosol] + Siroheme [extracellular space] → ADP [cytosol] + proton [cytosol] + hydrogenphosphate [cytosol] + Siroheme [cytosol]

128. sulfate transport in via proton symport (SO4t2)
   proton [extracellular space] + sulfate [extracellular space] ⇌ proton [cytosol] + sulfate [cytosol]
   Genes: g.30366.CDS.3557

129. spermidine transport via ABC system (SPMDabc), EC 3.6.3.31
   ATP [cytosol] + Water [cytosol] + Spermidine [extracellular space] → ADP [cytosol] + proton [cytosol] + hydrogenphosphate [cytosol] + Spermidine [cytosol]
   Genes: g.30366.CDS.398 and g.30366.CDS.406 and g.30366.CDS.622 and unknown genes and g.30366.CDS.603

130. stachyose transport via ABC system (import) (STYSabc)
   ATP [cytosol] + Water [cytosol] + Stachyose [extracellular space] → ADP [cytosol] + proton [cytosol] + hydrogenphosphate [cytosol] + Stachyose [cytosol]

131. succinate transport via proton symport (SUCCt2r)
   proton [extracellular space] + Succinate [extracellular space] ⇌ proton [cytosol] + Succinate [cytosol]

132. sucrose transport via PEP:Pyr PTS (SUCpts), EC 2.7.1.69
   Phosphoenolpyruvate [cytosol] + Sucrose [extracellular space] → Pyruvate [cytosol] + Sucrose 6-phosphate [cytosol]
   Genes: g.30366.CDS.3151 and g.30366.CDS.531 and g.30366.CDS.531 and g.30366.CDS.3216

133. thiamine transport via ABC system (THMabc)
   ATP [cytosol] + Water [cytosol] + Thiamin [extracellular space] → ADP [cytosol] + proton [cytosol] + hydrogenphosphate [cytosol] + Thiamin [cytosol]
   Genes: 1158610.4.1279_24.peg or 1158610.4.1280_23.peg or 1158610.4.1281_24.peg

134. Thiamine Transport in via Proton Antiport (THMt3)
   proton [cytosol] + Thiamin [extracellular space] ⇌ proton [extracellular space] + Thiamin [cytosol]
   Genes: g.30366.CDS.2916

135. Trimethylamine transport via proton symport, reversible (TMAt2r)
   proton [extracellular space] + trimethylamine [extracellular space] ⇌ proton [cytosol] + trimethylamine [cytosol]

136. trehalose transport via PEP:Pyr PTS (TREpts), EC 2.7.1.69
   Phosphoenolpyruvate [cytosol] + Trehalose [extracellular space] → Pyruvate [cytosol] + alpha,alpha-Trehalose 6-phosphate [cytosol]
   Genes: g.30366.CDS.3151 and (g.30366.CDS.2546 or g.30366.CDS.2753) and (g.30366.CDS.2753 or g.30366.CDS.2546) and g.30366.CDS.3216

137. L-tryptophan reversible transport via proton symport (TRPt2r)
   proton [extracellular space] + L-tryptophan [extracellular space] ⇌ proton [cytosol] + L-tryptophan [cytosol]

138. L-tyrosine reversible transport via proton symport (TYRt2r)
   proton [extracellular space] + L-tyrosine [extracellular space] ⇌ proton [cytosol] + L-tyrosine [cytosol]
   Genes: 1158610.4.1289.peg

139. uracil transport in via proton symport (URAt2)
   proton [extracellular space] + uracil [extracellular space] → proton [cytosol] + uracil [cytosol]
   Genes: g.30366.CDS.2916 or g.30366.CDS.1260

140. Urea Transport via Facilitate Diffusion (UREAt)
   Urea [extracellular space] ⇌ Urea [cytosol]
   Genes: g.30366.CDS.1948

141. L-valine transport via ABC system (VALabc)
   ATP [cytosol] + Water [cytosol] + L-valine [extracellular space] → ADP [cytosol] + proton [cytosol] + hydrogenphosphate [cytosol] + L-valine [cytosol]
   Genes: 1158610.4.1076_22.peg or 1158610.4.1077_23.peg or 1158610.4.1078_26.peg or 1158610.4.1079_25.peg or 1158610.4.1080_24.peg

142. L-valine reversible transport via proton symport (VALt2r)
   proton [extracellular space] + L-valine [extracellular space] ⇌ proton [cytosol] + L-valine [cytosol]
   Genes: g.30366.CDS.97

143. L-Valine Transport in via Sodium Symport (VALt4)
   Sodium [extracellular space] + L-valine [extracellular space] → Sodium [cytosol] + L-valine [cytosol]
   Genes: 1158610.4.102_27.peg

144. xanthine transport in via proton symport (XANt2)
   proton [extracellular space] + Xanthine [extracellular space] → proton [cytosol] + Xanthine [cytosol]
   Genes: 1158610.4.1710.peg

145. D-xylose transport via ABC system (XYLabc)
   ATP [cytosol] + Water [cytosol] + aldehydo-D-xylose [extracellular space] → ADP [cytosol] + proton [cytosol] + hydrogenphosphate [cytosol] + aldehydo-D-xylose [cytosol]

146. zinc transport via ABC system (ZNabc), EC 3.6.3.5
   ATP [cytosol] + Water [cytosol] + Zinc [extracellular space] → ADP [cytosol] + proton [cytosol] + hydrogenphosphate [cytosol] + Zinc [cytosol]
   Genes: g.30366.CDS.3287 and g.30366.CDS.3278 and g.30366.CDS.3071

147. Major Facilitator (Mfs) Tcdb:2.A.18.6.3 (r1144)
   L-glutamate [extracellular space] + Sodium [extracellular space] → L-glutamate [cytosol] + Sodium [cytosol]
   Genes: g.30366.CDS.748 or g.30366.CDS.2077

148. Major Facilitator(MFS) TCDB:2.A.1.14.6 (r2137)
   Chloride [extracellular space] ⇌ Chloride [cytosol]
   Genes: g.30366.CDS.1554

149. Copper transport via ABC system (Cuabc), EC 3.6.3.4
   ATP [cytosol] + Cu2+ [extracellular space] + Water [cytosol] → ADP [cytosol] + Cu2+ [cytosol] + proton [cytosol] + hydrogenphosphate [cytosol]
   Genes: g.30366.CDS.3079 or g.30366.CDS.1779 or g.30366.CDS.2781 or g.30366.CDS.1290 or g.30366.CDS.1405 or g.30366.CDS.2975

150. Copper export via ATPase (Cut1), EC 3.6.3, 3.6.3.4
   ATP [cytosol] + Cu2+ [cytosol] + Water [cytosol] → ADP [cytosol] + Cu2+ [extracellular space] + proton [cytosol] + hydrogenphosphate [cytosol]
   Genes: g.30366.CDS.1405 or g.30366.CDS.1290 or g.30366.CDS.2975 or g.30366.CDS.2781 or g.30366.CDS.1779 or g.30366.CDS.3079

151. Folate Transport by ABCa11 (FOLABCCte)
   ATP [cytosol] + Folate [cytosol] + Water [cytosol] → ADP [cytosol] + Folate [extracellular space] + proton [cytosol] + hydrogenphosphate [cytosol]
   Genes: 1158610.4.2389_27.peg or 1158610.4.2390_27.peg or 1158610.4.2391_26.peg or 1158610.4.2788_25.peg or 1158610.4.297_25.peg

152. Folate Transport via Proton Symport (FOLt)
   Folate [extracellular space] + proton [extracellular space] ⇌ Folate [cytosol] + proton [cytosol]

153. H+/K+ Gastric/Non-Gastric P-ATPase And ABC ATPase (HKt), EC 3.6.3.10, 3.6.3.12
   ATP [cytosol] + Water [cytosol] + potassium [extracellular space] → ADP [cytosol] + proton [extracellular space] + potassium [cytosol] + hydrogenphosphate [cytosol]
   Genes: g.30366.CDS.2553 or g.30366.CDS.2400 or g.30366.CDS.2662

154. potassium transport via uniport reversible (facilitated diffusion) (Kt1r)
   potassium [extracellular space] ⇌ potassium [cytosol]

155. potassium proton antiporter irreversible (Kt3)
   proton [extracellular space] + potassium [cytosol] → proton [cytosol] + potassium [extracellular space]
   Genes: (g.30366.CDS.1417 or g.30366.CDS.666) or g.30366.CDS.3386

156. malate-H+/na1[c]-lactate antiporter (L_LACNa1t)
   2 proton [extracellular space] + L-lactate [cytosol] + L-malate [extracellular space] + Sodium [cytosol] ⇌ 2 proton [cytosol] + L-lactate [extracellular space] + L-malate [cytosol] + Sodium [extracellular space]
   Genes: g.30366.CDS.2851

157. L-lactate reversible transport reversible (L_LACt)
   L-lactate [extracellular space] ⇌ L-lactate [cytosol]

158. L-lactate reversible transport in via proton symport irreversible (L_LACt2)
   proton [extracellular space] + L-lactate [extracellular space] → proton [cytosol] + L-lactate [cytosol]

159. Na+ lactate / malate H+ antiporter (MALLACDt)
   proton [cytosol] + D-lactate [extracellular space] + L-malate [cytosol] + Sodium [extracellular space] ⇌ proton [extracellular space] + D-lactate [cytosol] + L-malate [extracellular space] + Sodium [cytosol]
   Genes: g.30366.CDS.2851

160. na1[c]/malate symporter (MALNAt)
   L-malate [extracellular space] + Sodium [extracellular space] ⇌ L-malate [cytosol] + Sodium [cytosol]
   Genes: g.30366.CDS.2851

161. magnesium transport via ABC system (MG2abc), EC 3.6.3.2
   ATP [cytosol] + Water [cytosol] + magnesium [extracellular space] → ADP [cytosol] + proton [cytosol] + magnesium [cytosol] + hydrogenphosphate [cytosol]

162. magnesium transport in/out via permease (no H+) (MGt5)
   magnesium [cytosol] ⇌ magnesium [extracellular space]
   Genes: g.30366.CDS.2096 or (g.30366.CDS.2092 or g.30366.CDS.3046)